# beta-Lactam resistance - Pseudomonas benzenivorans
KEGG pathway pbez01501
Organism: Pseudomonas benzenivorans (Prokaryotes > Bacteria > other Gammaproteobacteria > Pseudomonas)
Projected from a reference pathway through KEGG orthologs, so not all of it need apply to this organism.
Only part of this genome's gene assignments is listed here.
Class: Human Diseases > Drug resistance: antimicrobial

The beta-lactam antibiotics are the most widely used group of antibiotics, which exert their effect by interfering with the structural crosslinking of peptidoglycans in bacterial cell walls. Over the past decades, a rapid increase in the number of beta-lactam-resistant clinical isolates is observed. Bacterial resistance to beta-lactam antibiotics can be achieved by any of the following strategies: producing inactivating enzymes called beta-lactamases, altering the beta-lactam targets of penicillin-binding proteins (PBPs), reducing transport of beta-lactams into the periplasmic space via changes in porins, and using the mechanisms for exclusion of beta-lactams by way of efflux pumps. Resistance may result from intrinsic properties of organisms, through gene mutations, and through plasmid- and transposon-specified genes.

Interactions and regulation (reference wiring, genes placed by orthology)
* SBP02_06530 [oprD] activates beta-Lactam antibiotics.
* beta-Lactam antibiotics inhibits mrdA and SBP02_16145 [ftsI].
* blaOXA inhibits beta-Lactam antibiotics.

Genes
* nagZ (SBP02_12860): beta-N-acetylhexosaminidase [K01207; EC 3.2.1.52]
* SBP02_16145: penicillin-binding protein 2 [K03587; EC 3.4.16.4]
* mrdA (SBP02_17500): penicillin-binding protein 2 [K05515; EC 3.4.16.4]
* blaOXA (SBP02_00130): beta-lactamase class D [K17838; EC 3.5.2.6]
* SBP02_06530: OprD family porin [K18093; EC 3.4.21.-]
* SBP02_17120: TetR family transcriptional regulator [K18135]
